One subsystem of 13616 (GEMsforTrophicLevels), a genome-scale metabolic model of Monodelphis domestica: 13 reactions and 10 genes.

- 4(R),8-dimethyl-nonanoyl-CoA + FAD → 4(R),8-dimethyl-trans-2-nonenoyl-CoA + FADH2 in the mitochondria. Medium-Chain Acyl Coenzyme A Dehydrogenase (EC 1.3.8.7, 1.3.8.8), encoded by ACADL or ACADM. PMID 10407780, 9819701, 9469587.
- 4(R),8-dimethyl-trans-2-nonenoyl-CoA + H2O → 3(S)-hydroxy-4(R),8-dimethyl-nonanoyl-CoA in the mitochondria. HMR_3523 (EC 4.2.1.17), encoded by EHHADH and ECHS1 and HADHA. PMID 10407780, 9819701, 9469587.
- 3(S)-hydroxy-4(R),8-dimethyl-nonanoyl-CoA + NAD+ → 3-oxo-4(R),8-dimethyl-nonanoyl-CoA + H+ + NADH in the mitochondria. HMR_3524 (EC 1.1.1.35, 1.1.1.211), encoded by HADHA and HADH and HSD17B10. PMID 10407780, 9819701, 9469587.
- 3-oxo-4(R),8-dimethyl-nonanoyl-CoA + CoA → 2(R),6-dimethyl-heptanoyl-CoA + acetyl-CoA in the mitochondria. HMR_3525 (EC 2.3.1.16, 1.1.1.211), encoded by ACAA2 and HADHB and HADHA. PMID 10407780, 9819701, 9469587.
- 2(R),6-dimethyl-heptanoyl-CoA → 2(S),6-dimethyl-heptanoyl-CoA in the mitochondria. HMR_3526 (EC 5.1.99.4), encoded by AMACR. PMID 10407780, 9819701, 9469587.
- 2(S),6-dimethyl-heptanoyl-CoA + FAD → 2,6-dimethyl-trans-2-heptenoyl-CoA + FADH2 in the mitochondria. HMR_3527 (EC 1.3.8.7, 1.3.8.8), encoded by ACADL or ACADM. PMID 10407780, 9819701, 9469587.
- 2,6-dimethyl-trans-2-heptenoyl-CoA + H2O → 3(S)-hydroxy-2(S),6-dimethyl-heptanoyl-CoA in the mitochondria. HMR_3528 (EC 4.2.1.17), encoded by EHHADH and ECHS1 and HADHA. PMID 9469587, 10407780, 9819701.
- 3(S)-hydroxy-2(S),6-dimethyl-heptanoyl-CoA + NAD+ → 3-oxo-(2S)-methylisocapryloyl-CoA + H+ + NADH in the mitochondria. HMR_3529 (EC 1.1.1.35, 1.1.1.211), encoded by HADHA and HADH and HSD17B10. PMID 10407780, 9819701, 9469587.
- 3-oxo-(2S)-methylisocapryloyl-CoA + CoA → 4-methyl-pentanoyl-CoA + propanoyl-CoA in the mitochondria. HMR_3530 (EC 2.3.1.16, 1.1.1.211), encoded by ACAA2 and HADHB and HADHA. PMID 10407780, 9819701, 9469587.
- 4-methyl-pentanoyl-CoA + FAD → 4-methyl-trans-2-pentenoyl-CoA + FADH2 in the mitochondria. HMR_3531 (EC 1.3.8.7, 1.3.8.8), encoded by ACADL or ACADM. PMID 9469587, 9819701, 10407780.
- 4-methyl-trans-2-pentenoyl-CoA + H2O → 3(S)-hydroxy-4-methyl-pentanoyl-CoA in the mitochondria. HMR_3532 (EC 4.2.1.17), encoded by EHHADH and ECHS1 and HADHA. PMID 10407780, 9819701, 9469587.
- 3(S)-hydroxy-4-methyl-pentanoyl-CoA + NAD+ → 3-oxo-4-methyl-pentanoyl-CoA + H+ + NADH in the mitochondria. HMR_3533 (EC 1.1.1.35, 1.1.1.211), encoded by HADHA and HADH and HSD17B10. PMID 10407780, 9819701, 9469587.
- 3-oxo-4-methyl-pentanoyl-CoA + CoA → acetyl-CoA + isobutyryl-CoA in the mitochondria. HMR_3534 (EC 2.3.1.16, 1.1.1.211), encoded by ACAA2 and HADHB and HADHA. PMID 10407780, 9819701, 9469587.

Subsystem: Beta oxidation of branched-chain fatty acids (mitochondrial)